Pathway: Arginine and proline metabolism - Chloroflexus aurantiacus
KEGG pathway cau00330
Organism: Chloroflexus aurantiacus (Prokaryotes > Bacteria > Chloroflexota > Chloroflexus)
The steps and any description are KEGG's general ones. This genome's genes are matched to them by orthology.
Class: Metabolism > Amino acid metabolism

Proline biosynthesis, glutamate => proline (module M00015, complete in this genome):
1) L-Glutamate => L-Glutamyl 5-phosphate. ATP + L-Glutamate <=> ADP + L-Glutamyl 5-phosphate (R00239, EC 2.7.2.11). Catalysed by glutamate 5-kinase: Caur_1534.
2) L-Glutamyl 5-phosphate => L-Glutamate 5-semialdehyde. L-Glutamate 5-semialdehyde + Orthophosphate + NADP+ <=> L-Glutamyl 5-phosphate + NADPH + H+ (R03313, EC 1.2.1.41). Catalysed by glutamate-5-semialdehyde dehydrogenase: Caur_1616.
3) L-Glutamate 5-semialdehyde <=> (S)-1-Pyrroline-5-carboxylate. L-Glutamate 5-semialdehyde <=> (S)-1-Pyrroline-5-carboxylate + H2O (R03314). Non-enzymatic.
4) (S)-1-Pyrroline-5-carboxylate <=> L-Proline. L-Proline + NADP+ <=> (S)-1-Pyrroline-5-carboxylate + NADPH + H+ (R01251, EC 1.5.1.2). Catalysed by pyrroline-5-carboxylate reductase: Caur_2241.

Further reactions:
L-Arginine => Agmatine. L-Arginine <=> Agmatine + CO2 (R00566, EC 4.1.1.19). Catalysed by arginine decarboxylase: Caur_1102.
N-Acetylputrescine => N4-Acetylaminobutanal. N-Acetylputrescine + H2O + Oxygen <=> N4-Acetylaminobutanal + Ammonia + Hydrogen peroxide (R04025, EC 1.4.3.4). Catalysed by monoamine oxidase: Caur_1376.
gamma-L-Glutamylputrescine => gamma-Glutamyl-gamma-aminobutyraldehyde. gamma-L-Glutamylputrescine + H2O + Oxygen <=> gamma-Glutamyl-gamma-aminobutyraldehyde + Ammonia + Hydrogen peroxide (R07415, EC 1.4.3.-). Catalysed by gamma-glutamylputrescine oxidase: Caur_3609.
(S)-1-Pyrroline-5-carboxylate <=> L-Proline. L-Proline + NAD+ <=> (S)-1-Pyrroline-5-carboxylate + NADH + H+ (R01248, EC 1.5.1.2). Catalysed by pyrroline-5-carboxylate reductase: Caur_2241.
L-Glutamate 5-semialdehyde => L-Glutamate. L-Glutamate 5-semialdehyde + NADP+ + H2O <=> L-Glutamate + NADPH + H+ (R13148, EC 1.2.1.88). Catalysed by 1-pyrroline-5-carboxylate dehydrogenase: Caur_1794.
L-Arginine => L-Ornithine. L-Arginine + H2O <=> L-Ornithine + Urea (R00551, EC 3.5.3.1). Catalysed by arginase: Caur_2939.
4-Guanidinobutanamide => 4-Guanidinobutanoate. 4-Guanidinobutanamide + H2O <=> 4-Guanidinobutanoate + Ammonia (R03180, EC 3.5.1.4). Catalysed by amidase: Caur_0592, Caur_1600.
Agmatine => N-Carbamoylputrescine. Agmatine + H2O <=> N-Carbamoylputrescine + Ammonia (R01416, EC 3.5.3.12). Catalysed by agmatine deiminase: Caur_3305.
N-Carbamoylputrescine => Putrescine. N-Carbamoylputrescine + H2O <=> Putrescine + CO2 + Ammonia (R01152, EC 3.5.1.53). Catalysed by N-carbamoylputrescine amidase: Caur_3304.
N-Methylhydantoin <=> N-Carbamoylsarcosine. ATP + N-Methylhydantoin + 2 H2O <=> ADP + Orthophosphate + N-Carbamoylsarcosine (R03187, EC 3.5.2.14). Catalysed by N-methylhydantoinase A: Caur_2264; N-methylhydantoinase B: Caur_2263.
L-Glutamate 5-semialdehyde => L-Glutamate. L-Glutamate 5-semialdehyde + NAD+ + H2O <=> L-Glutamate + NADH + H+ (R00245, EC 1.2.1.88). Catalysed by 1-pyrroline-5-carboxylate dehydrogenase: Caur_1794.
(S)-1-Pyrroline-5-carboxylate => L-Glutamate. (S)-1-Pyrroline-5-carboxylate + NAD+ + 2 H2O <=> L-Glutamate + NADH + H+ (R00707, EC 1.2.1.88). Catalysed by 1-pyrroline-5-carboxylate dehydrogenase: Caur_1794.
L-1-Pyrroline-3-hydroxy-5-carboxylate => Hydroxyproline. Hydroxyproline + NAD+ <=> L-1-Pyrroline-3-hydroxy-5-carboxylate + NADH + H+ (R03291, EC 1.5.1.2). Catalysed by pyrroline-5-carboxylate reductase: Caur_2241.
L-1-Pyrroline-3-hydroxy-5-carboxylate => Hydroxyproline. Hydroxyproline + NADP+ <=> L-1-Pyrroline-3-hydroxy-5-carboxylate + NADPH + H+ (R03293, EC 1.5.1.2). Catalysed by pyrroline-5-carboxylate reductase: Caur_2241.
L-4-Hydroxyglutamate semialdehyde => L-erythro-4-Hydroxyglutamate. L-erythro-4-Hydroxyglutamate + NADH + H+ <=> L-4-Hydroxyglutamate semialdehyde + NAD+ + H2O (R05051, EC 1.2.1.88). Catalysed by 1-pyrroline-5-carboxylate dehydrogenase: Caur_1794.
L-erythro-4-Hydroxyglutamate => (4R)-4-Hydroxy-2-oxoglutarate. L-erythro-4-Hydroxyglutamate + 2-Oxoglutarate <=> (4R)-4-Hydroxy-2-oxoglutarate + L-Glutamate (R05052, EC 2.6.1.1). Catalysed by aspartate aminotransferase: Caur_2355.
L-1-Pyrroline-3-hydroxy-5-carboxylate => L-erythro-4-Hydroxyglutamate. L-1-Pyrroline-3-hydroxy-5-carboxylate + NAD+ + 2 H2O <=> L-erythro-4-Hydroxyglutamate + NADH + H+ (R04444, EC 1.2.1.88). Catalysed by 1-pyrroline-5-carboxylate dehydrogenase: Caur_1794.
L-1-Pyrroline-3-hydroxy-5-carboxylate => L-erythro-4-Hydroxyglutamate. L-1-Pyrroline-3-hydroxy-5-carboxylate + NADP+ + 2 H2O <=> L-erythro-4-Hydroxyglutamate + NADPH + H+ (R04445, EC 1.2.1.88). Catalysed by 1-pyrroline-5-carboxylate dehydrogenase: Caur_1794.
L-Proline <=> D-Proline (R01255, EC 5.1.1.4). Catalysed by proline racemase: Caur_2964.
D-Proline => 5-Aminopentanoate. 5-Aminopentanoate <=> D-Proline (R02825, EC 1.21.4.1). Catalysed by D-proline reductase (dithiol) PrdB: Caur_0049.

Modules complete in this genome:
Proline biosynthesis, glutamate => proline (M00015)
